Organism: Amborella trichopoda
Source: MapMan bin assignment (PLAZA 5.0)

Genes assigned to this bin (1):
- ATR1127G155

MapMan bin: Coenzyme metabolism > iron-sulfur cluster assembly machinery > mitochondrial ISC system > export machinery > transport protein (ATM)
Identifier: 7.11.2.3.1
Parent bin: Coenzyme metabolism > iron-sulfur cluster assembly machinery > mitochondrial ISC system > export machinery
